One subsystem of EMBL GEMs Oleibacter marinus DSM 24913, a genome-scale metabolic model of Oleibacter marinus DSM 24913: 23 reactions and 39 genes.
The model file names no subsystems; reactions are grouped by the subsystem or pathway that their identifiers have in BiGG, VMH, KEGG or MetaCyc, so a group may be only a fragment of its pathway.

- ADP [cytosol] + Phosphate [cytosol] + 4 H+ [periplasm] => ATP [cytosol] + 3 H+ [cytosol] + H2O [cytosol]. ATP synthase (four protons for one ATP) (periplasm) (EC 3.6.3.14), encoded by WP_015488783.1 and WP_068435183.1 and WP_068435191.1 and WP_076514338.1 and WP_076514339.1 and WP_076514340.1 and WP_076514341.1 and WP_076514342.1.
- 2 H+ [cytosol] + 0.5 O2 [cytosol] + Ubiquinol-8 [cytosol] => H2O [cytosol] + Ubiquinone-8 [cytosol] + 2 H+ [extracellular space]. Cytochrome oxidase bd (ubiquinol-8: 2 protons), encoded by WP_076517304.1 and WP_076517306.1.
- 2 H+ [cytosol] + 0.5 O2 [cytosol] + Ubiquinol-8 [cytosol] => H2O [cytosol] + Ubiquinone-8 [cytosol] + 2 H+ [periplasm]. Cytochrome oxidase bd (ubiquinol-8: 2 protons) (periplasm), encoded by (WP_076514322.1 and WP_076514323.1) or (WP_076517304.1 and WP_076517306.1).
- Glycerol 3-phosphate + Ubiquinone-8 => Dihydroxyacetone phosphate + Ubiquinol-8 in the cytosol. Glycerol-3-phosphate dehydrogenase (ubiquinone-8), encoded by WP_076514755.1.
- Ubiquinone-8 [cytosol] + D-Glucose [periplasm] + H2O [periplasm] => Ubiquinol-8 [cytosol] + D-Gluconate [periplasm] + H+ [periplasm]. Glucose dehydrogenase (ubiquinone-8 as acceptor) (periplasm), encoded by WP_076517831.1.
- H+ + NADH + Ubiquinone-8 => NAD+ + Ubiquinol-8 in the cytosol. NADH dehydrogenase (ubiquinone-8 ), encoded by WP_076515587.1.
- H+ + NADPH + Ubiquinone-8 => NADP+ + Ubiquinol-8 in the cytosol. NADPH Quinone Reductase (Ubiquinone-8), encoded by WP_076515796.1.
- NAD+ + NADPH => NADH + NADP+ in the cytosol. NAD transhydrogenase (EC 1.6.1.3), encoded by WP_076517756.1 or (WP_076515265.1 and WP_076515268.1).
- 5 H+ + 3 NADH + Nitrite => 2 H2O + 3 NAD+ + Ammonium in the cytosol. Nitrite Reductase (NADH) (EC 1.7.1.4), encoded by WP_076514678.1 and WP_076514679.1.
- H+ + NADPH + Ubiquinone => NADP+ + Ubiquinol in the cytosol. QRr, encoded by WP_076517802.1.
- Ubiquinone-8 + Succinate => Fumarate + Ubiquinol-8 in the cytosol. Succinate dehydrogenase (irreversible), encoded by WP_068441705.1 and WP_068441712.1 and WP_076514761.1 and WP_076514762.1.
- NADH [cytosol] + NADP+ [cytosol] + 2 H+ [extracellular space] => 2 H+ [cytosol] + NAD+ [cytosol] + NADPH [cytosol]. NAD(P) transhydrogenase (EC 1.6.1.1), encoded by WP_076515265.1 and WP_076515268.1.
- NADH [cytosol] + NADP+ [cytosol] + 2 H+ [periplasm] => 2 H+ [cytosol] + NAD+ [cytosol] + NADPH [cytosol]. NAD(P) transhydrogenase (periplasm) (EC 1.6.1.1), encoded by WP_076515265.1 and WP_076515268.1.
- H+ + NADPH + Oxidized thioredoxin => NADP+ + Reduced thioredoxin in the cytosol. Thioredoxin reductase (NADPH) (EC 1.8.1.9), encoded by WP_068434919.1 or WP_076513198.1 or WP_076515687.1 or WP_084188699.1 or (WP_068434919.1 and WP_068436003.1) or (WP_068434919.1 and WP_076513198.1).
- 0.5 O2 + 2 Ferrocytochrome c C42H53FeN8O6S2 => H2O + 2 Ferricytochrome c in the cytosol. CYO1b, encoded by WP_068435313.1 and WP_076517091.1 and WP_076517093.1 and WP_076517267.1.
- 2 H+ [cytosol] + Ubiquinol-8 [cytosol] + 2 Ferricytochrome c [cytosol] => Ubiquinone-8 [cytosol] + 2 H+ [periplasm] + 2 Ferrocytochrome c C42H53FeN8O6S2 [cytosol]. CYO1 KT, encoded by WP_068443866.1 and WP_076516362.1 and WP_076516364.1.
- 2 H+ [cytosol] + Menaquinol 8 [cytosol] + 0.5 O2 [cytosol] => H2O [cytosol] + Menaquinone 8 [cytosol] + 2 H+ [periplasm]. Cytochrome oxidase bd (menaquinol-8: 2 protons) (periplasm), encoded by WP_076517304.1 and WP_076517306.1.
- Glycerol 3-phosphate + Menaquinone 8 => Dihydroxyacetone phosphate + Menaquinol 8 in the cytosol. Glycerol-3-phosphate dehydrogenase (menaquinone-8), encoded by WP_076514755.1.
- H+ + Menaquinone 8 + NADH => Menaquinol 8 + NAD+ in the cytosol. NADH dehydrogenase (menaquinone-8 & 0 protons), encoded by WP_076515587.1 or WP_076515981.1.
- H+ + Menaquinone 8 + NADPH => Menaquinol 8 + NADP+ in the cytosol. NADPH Quinone Reductase (Menaquinone-8), encoded by WP_076515981.1.
- 2-Demethylmenaquinone 8 + Glycerol 3-phosphate => 2-Demethylmenaquinol 8 + Dihydroxyacetone phosphate in the cytosol. Glycerol-3-phosphate dehydrogenase (demethylmenaquinone-8) (EC 1.1.99.5), encoded by WP_076514755.1.
- 2-Demethylmenaquinol 8 [cytosol] + Tetrathionate [periplasm] => 2-Demethylmenaquinone 8 [cytosol] + 2 H+ [periplasm] + 2 Thiosulfate [periplasm]. Tetrathionate Dehydrogenase Demethylmenaquinol 8 periplasm, no gene assigned.
- 2-Demethylmenaquinone 8 + H+ + NADH => 2-Demethylmenaquinol 8 + NAD+ in the cytosol. NADH dehydrogenase (demethylmenaquinone-8 & 0 protons), encoded by WP_076515587.1.

Genes: WP_015488783.1, WP_068435183.1, WP_068435191.1, WP_076514338.1, WP_076514339.1, WP_076514340.1, WP_076514341.1, WP_076514342.1, WP_068435313.1, WP_076517091.1, WP_076517093.1, WP_076517267.1, WP_068443866.1, WP_076516362.1, WP_076516364.1, WP_076517304.1, WP_076517306.1, WP_076514322.1, WP_076514323.1, WP_076514755.1, WP_076517831.1, WP_076515587.1, WP_076515981.1, WP_076515796.1, WP_076517756.1, WP_076515265.1, WP_076515268.1, WP_076514678.1, WP_076514679.1, WP_076517802.1, WP_068441705.1, WP_068441712.1, WP_076514761.1, WP_076514762.1, WP_068434919.1, WP_076513198.1, WP_076515687.1, WP_084188699.1, WP_068436003.1

Subsystem: Oxidative Phosphorylation